Glyoxylate cycle in Oryza glaberrima

Class: Carbohydrate metabolism. Proteins placed by automatic annotation (unreviewed entries).

Sub-pathway: (S)-malate from isocitrate
Step 1 of 2: isocitrate lyase (EC 4.1.3.1). Genes: LOC127778686 (I1QE34)
  D-threo-isocitrate = glyoxylate + succinate [RHEA:13245]
Step 2 of 2: malate synthase (EC 2.3.3.9). Genes: LOC127770222 (I1PMF9)
  glyoxylate + acetyl-CoA + H2O = (S)-malate + CoA + H(+) [RHEA:18181]
